A KEGG organism pathway
Organism: Mycobacterium paragordonae (Prokaryotes > Bacteria > Actinomycetota > Mycobacterium)
Derived from the reference map by orthology, which does not show that the pathway is active here.

Reaction sequence 1
1) L-Aspartate => 4-Phospho-L-aspartate. ATP + L-Aspartate <=> ADP + 4-Phospho-L-aspartate (R00480, EC 2.7.2.4). Catalysed by aspartate kinase: C0J29_28840.
2) 4-Phospho-L-aspartate => L-Aspartate 4-semialdehyde. L-Aspartate 4-semialdehyde + Orthophosphate + NADP+ <=> 4-Phospho-L-aspartate + NADPH + H+ (R02291, EC 1.2.1.11). Catalysed by aspartate-semialdehyde dehydrogenase: C0J29_28835.
3) L-Aspartate 4-semialdehyde <=> L-Homoserine. L-Homoserine + NAD+ <=> L-Aspartate 4-semialdehyde + NADH + H+ (R01773, EC 1.1.1.3). Catalysed by homoserine dehydrogenase: C0J29_22525. Alternatively: L-Homoserine + NADP+ <=> L-Aspartate 4-semialdehyde + NADPH + H+ (R01775, EC 1.1.1.3). Catalysed by homoserine dehydrogenase: C0J29_22525.
4) L-Homoserine => O-Phospho-L-homoserine. ATP + L-Homoserine <=> ADP + O-Phospho-L-homoserine (R01771, EC 2.7.1.39). Catalysed by homoserine kinase: C0J29_22515.
5) O-Phospho-L-homoserine => L-Threonine. O-Phospho-L-homoserine + H2O <=> L-Threonine + Orthophosphate (R01466, EC 4.2.3.1). Catalysed by threonine synthase: C0J29_22520, C0J29_31590.

Reaction sequence 2
1) 3-Phospho-D-glycerate <=> 3-Phosphonooxypyruvate. 3-Phospho-D-glycerate + NAD+ <=> 3-Phosphonooxypyruvate + NADH + H+ (R01513, EC 1.1.1.95). Catalysed by D-3-phosphoglycerate dehydrogenase / 2-oxoglutarate reductase: C0J29_05850, C0J29_10030.
2) 3-Phosphonooxypyruvate <=> O-Phospho-L-serine. O-Phospho-L-serine + 2-Oxoglutarate <=> 3-Phosphonooxypyruvate + L-Glutamate (R04173, EC 2.6.1.52). Catalysed by phosphoserine aminotransferase: C0J29_25555.
3) O-Phospho-L-serine => L-Serine. O-Phospho-L-serine + H2O <=> L-Serine + Orthophosphate (R00582, EC 3.1.3.3). Catalysed by phosphoserine phosphatase: serB (C0J29_09570).

Reaction sequence 3
1) Glycine + Lipoylprotein <=> [Protein]-S8-aminomethyldihydrolipoyllysine + CO2 (R03425, EC 1.4.4.2). Catalysed by glycine cleavage system P protein (glycine dehydrogenase): gcvP (C0J29_15605).
2) [Protein]-S8-aminomethyldihydrolipoyllysine + Tetrahydrofolate <=> Dihydrolipoylprotein + 5,10-Methylenetetrahydrofolate + Ammonia (R04125, EC 2.1.2.10). Catalysed by glycine cleavage system T protein (aminomethyltransferase): gcvT (C0J29_18295).
3) Dihydrolipoylprotein => Lipoylprotein. Dihydrolipoylprotein + NAD+ <=> Lipoylprotein + NADH + H+ (R03815, EC 1.8.1.4). Catalysed by dihydrolipoyl dehydrogenase: lpdA (C0J29_04345).
4) From the substrate of step 2: Glycine + Tetrahydrofolate => Ammonia + 5,10-Methylenetetrahydrofolate. Glycine + Tetrahydrofolate + NAD+ <=> 5,10-Methylenetetrahydrofolate + Ammonia + CO2 + NADH + H+ (R01221, EC 1.4.1.27). Catalysed by glycine cleavage system P protein (glycine dehydrogenase): gcvP; dihydrolipoyl dehydrogenase: lpdA; glycine cleavage system T protein (aminomethyltransferase): gcvT; glycine cleavage system H protein: gcvH (C0J29_15580).

Further reactions
* Glycine <=> L-Serine. 5,10-Methylenetetrahydrofolate + Glycine + H2O <=> Tetrahydrofolate + L-Serine (R00945, EC 2.1.2.1). Catalysed by glycine hydroxymethyltransferase: C0J29_24090.
* L-Serine => Pyruvate. L-Serine <=> Pyruvate + Ammonia (R00220, EC 4.3.1.19). Catalysed by threonine dehydratase: C0J29_32435, C0J29_13445.
* L-Serine + L-Homocysteine => L-Cystathionine. L-Serine + L-Homocysteine <=> L-Cystathionine + H2O (R01290, EC 4.2.1.22). Catalysed by cystathionine beta-synthase: C0J29_24190.
* Betaine aldehyde => Betaine. Betaine aldehyde + NAD+ + H2O <=> Betaine + NADH + 2 H+ (R02565, EC 1.2.1.8). Catalysed by betaine-aldehyde dehydrogenase: C0J29_03575.
* Betaine aldehyde => Betaine. Betaine aldehyde + NADP+ + H2O <=> Betaine + NADPH + 2 H+ (R02566, EC 1.2.1.8). Catalysed by betaine-aldehyde dehydrogenase: C0J29_03575.
* Aminoacetone => Methylglyoxal. Aminoacetone + H2O + Oxygen <=> Methylglyoxal + Ammonia + Hydrogen peroxide (R02529, EC 1.4.3.4). Catalysed by monoamine oxidase: C0J29_23775, C0J29_07965, C0J29_08060.
* L-Threonine => 2-Oxobutanoate. L-Threonine <=> 2-Oxobutanoate + Ammonia (R00996, EC 4.3.1.19). Catalysed by threonine dehydratase: C0J29_32435, C0J29_13445.
* L-Serine => L-Cysteine. L-Serine + Hydrogen sulfide <=> L-Cysteine + H2O (R00891, EC 4.2.1.22). Catalysed by cystathionine beta-synthase: C0J29_24190.
* L-Serine => Phosphatidylserine. CDP-diacylglycerol + L-Serine <=> CMP + Phosphatidylserine (R01800, EC 2.7.8.8). Catalysed by CDP-diacylglycerol---serine O-phosphatidyltransferase: pssA (C0J29_04145).
* L-Serine => L-Tryptophan. L-Serine + Indoleglycerol phosphate <=> L-Tryptophan + D-Glyceraldehyde 3-phosphate + H2O (R02722, EC 4.2.1.20). Catalysed by tryptophan synthase alpha chain: C0J29_13670; tryptophan synthase beta chain: trpB (C0J29_13665).
* D-Glycerate => 2-Phospho-D-glycerate. D-Glycerate + ATP <=> 2-Phospho-D-glycerate + ADP (R08572, EC 2.7.1.165). Catalysed by glycerate 2-kinase: C0J29_18260.
* 2-Phospho-D-glycerate <=> 3-Phospho-D-glycerate (R01518, EC 5.4.2.11). Catalysed by 2,3-bisphosphoglycerate-dependent phosphoglycerate mutase: gpmA (C0J29_04470).

This pathway is Glycine, serine and threonine metabolism - Mycobacterium paragordonae.
KEGG pathway mpag00260
Class: Metabolism > Amino acid metabolism

Modules complete in this genome
* Serine biosynthesis, glycerate-3P => serine (M00020)
* Threonine biosynthesis, aspartate => homoserine => threonine (M00018)
* Glycine cleavage system (M00621)
